Pathway: Glycolysis / Gluconeogenesis - Streptomyces pristinaespiralis
KEGG pathway spri00010
Organism: Streptomyces pristinaespiralis (Prokaryotes > Bacteria > Actinomycetota > Streptomyces)
The steps and any description are KEGG's general ones. This genome's genes are matched to them by orthology.
Class: Metabolism > Carbohydrate metabolism

[Glycolysis (Embden-Meyerhof pathway), glucose => pyruvate (module M00001, complete in this genome)]
1) alpha-D-Glucose => alpha-D-Glucose 6-phosphate. ATP + alpha-D-Glucose <=> ADP + alpha-D-Glucose 6-phosphate (R01786, EC 2.7.1.2). Catalysed by glucokinase: SPRI_0553, SPRI_1413, SPRI_4101, SPRI_5373, SPRI_6319, SPRI_6411. Alternatively: Polyphosphate + alpha-D-Glucose <=> Polyphosphate + alpha-D-Glucose 6-phosphate (R02189, EC 2.7.1.63). Catalysed by polyphosphate glucokinase: SPRI_2811.
2) alpha-D-Glucose 6-phosphate <=> D-Fructose 6-phosphate (R13199, EC 5.3.1.9). Catalysed by glucose-6-phosphate isomerase: SPRI_5587.
3) D-Fructose 6-phosphate => D-Fructose 1,6-bisphosphate. ATP + D-Fructose 6-phosphate <=> ADP + D-Fructose 1,6-bisphosphate (R00756, EC 2.7.1.11). Catalysed by ATP-dependent phosphofructokinase / diphosphate-dependent phosphofructokinase: SPRI_2465, SPRI_5380, SPRI_6334.
4) D-Fructose 1,6-bisphosphate <=> Glycerone phosphate + D-Glyceraldehyde 3-phosphate (R01068, EC 4.1.2.13). Catalysed by fructose-bisphosphate aldolase, class II: SPRI_0508, SPRI_3596.
5) Glycerone phosphate <=> D-Glyceraldehyde 3-phosphate. D-Glyceraldehyde 3-phosphate <=> Glycerone phosphate (R01015, EC 5.3.1.1). Catalysed by triosephosphate isomerase (TIM): SPRI_5584.
6) D-Glyceraldehyde 3-phosphate <=> 3-Phospho-D-glyceroyl phosphate. D-Glyceraldehyde 3-phosphate + Orthophosphate + NAD+ <=> 3-Phospho-D-glyceroyl phosphate + NADH + H+ (R01061, EC 1.2.1.12). Catalysed by glyceraldehyde 3-phosphate dehydrogenase (phosphorylating): SPRI_5582, SPRI_6547.
7) 3-Phospho-D-glyceroyl phosphate <=> 3-Phospho-D-glycerate. ATP + 3-Phospho-D-glycerate <=> ADP + 3-Phospho-D-glyceroyl phosphate (R01512, EC 2.7.2.3). Catalysed by phosphoglycerate kinase: SPRI_5583.
8) 3-Phospho-D-glycerate <=> 2-Phospho-D-glycerate. 2-Phospho-D-glycerate <=> 3-Phospho-D-glycerate (R01518, EC 5.4.2.11). Catalysed by 2,3-bisphosphoglycerate-dependent phosphoglycerate mutase: SPRI_4058.
9) 2-Phospho-D-glycerate <=> Phosphoenolpyruvate. 2-Phospho-D-glycerate <=> Phosphoenolpyruvate + H2O (R00658, EC 4.2.1.11). Catalysed by enolase 1/2/3: SPRI_0700, SPRI_4452.
10) Phosphoenolpyruvate => Pyruvate. ATP + Pyruvate <=> ADP + Phosphoenolpyruvate (R00200, EC 2.7.1.40). Catalysed by pyruvate kinase: SPRI_2468, SPRI_5515.

[Gluconeogenesis, oxaloacetate => fructose-6P (module M00003, complete in this genome)]
1) Oxaloacetate => Phosphoenolpyruvate. GTP + Oxaloacetate <=> GDP + Phosphoenolpyruvate + CO2 (R00431, EC 4.1.1.32). Catalysed by phosphoenolpyruvate carboxykinase (GTP): SPRI_2904. Alternatively: ITP + Oxaloacetate <=> IDP + Phosphoenolpyruvate + CO2 (R00726, EC 4.1.1.32). Catalysed by phosphoenolpyruvate carboxykinase (GTP): SPRI_2904.
2) Phosphoenolpyruvate <=> 2-Phospho-D-glycerate. Reaction R00658 (SPRI_0700, SPRI_4452), as in step 9 of module M00001.
3) 2-Phospho-D-glycerate <=> 3-Phospho-D-glycerate. Reaction R01518 (SPRI_4058), as in step 8 of module M00001.
4) 3-Phospho-D-glycerate <=> 3-Phospho-D-glyceroyl phosphate. Reaction R01512 (SPRI_5583), as in step 7 of module M00001.
5) 3-Phospho-D-glyceroyl phosphate <=> D-Glyceraldehyde 3-phosphate. Reaction R01061 (SPRI_5582, SPRI_6547), as in step 6 of module M00001.
6) D-Glyceraldehyde 3-phosphate <=> Glycerone phosphate. Reaction R01015 (SPRI_5584), as in step 5 of module M00001.
7) Glycerone phosphate + D-Glyceraldehyde 3-phosphate <=> D-Fructose 1,6-bisphosphate. Reaction R01068 (SPRI_0508, SPRI_3596), as in step 4 of module M00001.
8) D-Fructose 1,6-bisphosphate => D-Fructose 6-phosphate. D-Fructose 1,6-bisphosphate + H2O <=> D-Fructose 6-phosphate + Orthophosphate (R00762, EC 3.1.3.11). Catalysed by fructose-1,6-bisphosphatase II: SPRI_2818.

[Pyruvate oxidation, pyruvate => acetyl-CoA (module M00307, complete in this genome)]
1) Pyruvate + Thiamin diphosphate => 2-(alpha-Hydroxyethyl)thiamine diphosphate. Pyruvate + Thiamin diphosphate <=> 2-(alpha-Hydroxyethyl)thiamine diphosphate + CO2 (R00014, EC 1.2.4.1). Catalysed by pyruvate dehydrogenase E1 component: SPRI_5102, SPRI_5316.
2) 2-(alpha-Hydroxyethyl)thiamine diphosphate + Enzyme N6-(lipoyl)lysine <=> [Dihydrolipoyllysine-residue acetyltransferase] S-acetyldihydrolipoyllysine + Thiamin diphosphate (R03270, EC 1.2.4.1). Catalysed by pyruvate dehydrogenase E1 component: SPRI_5102, SPRI_5316.
3) [Dihydrolipoyllysine-residue acetyltransferase] S-acetyldihydrolipoyllysine <=> Acetyl-CoA + Enzyme N6-(dihydrolipoyl)lysine. Acetyl-CoA + Enzyme N6-(dihydrolipoyl)lysine <=> CoA + [Dihydrolipoyllysine-residue acetyltransferase] S-acetyldihydrolipoyllysine (R02569, EC 2.3.1.12). Catalysed by pyruvate dehydrogenase E2 component (dihydrolipoyllysine-residue acetyltransferase): SPRI_5318.
* Alternative to steps 1-3: Pyruvate => Acetyl-CoA. Pyruvate + CoA + NAD+ <=> Acetyl-CoA + CO2 + NADH + H+ (R00209, EC 1.2.1.104). Catalysed by pyruvate dehydrogenase E1 component: SPRI_5102, SPRI_5316; dihydrolipoyl dehydrogenase: SPRI_0819, SPRI_1688, SPRI_5319; pyruvate dehydrogenase E2 component (dihydrolipoyllysine-residue acetyltransferase): SPRI_5318. Alternatively: 2 Reduced ferredoxin + Acetyl-CoA + CO2 + 2 H+ <=> 2 Oxidized ferredoxin + Pyruvate + CoA (R01196, EC 1.2.7.11). Catalysed by 2-oxoglutarate/2-oxoacid ferredoxin oxidoreductase subunit alpha: SPRI_3244; 2-oxoglutarate/2-oxoacid ferredoxin oxidoreductase subunit beta: SPRI_3245.
4) Enzyme N6-(dihydrolipoyl)lysine <=> Enzyme N6-(lipoyl)lysine. Enzyme N6-(dihydrolipoyl)lysine + NAD+ <=> Enzyme N6-(lipoyl)lysine + NADH + H+ (R07618, EC 1.8.1.4). Catalysed by dihydrolipoyl dehydrogenase: SPRI_0819, SPRI_1688, SPRI_5319.

[Further reactions]
* alpha-D-Glucose <=> beta-D-Glucose (R01602, EC 5.1.3.3). Catalysed by aldose 1-epimerase: SPRI_0366, SPRI_0564, SPRI_3598, SPRI_6582.
* beta-D-Glucose => beta-D-Glucose 6-phosphate. ATP + beta-D-Glucose <=> ADP + beta-D-Glucose 6-phosphate (R01600, EC 2.7.1.2). Catalysed by glucokinase: SPRI_0553, SPRI_1413, SPRI_4101, SPRI_5373, SPRI_6319, SPRI_6411.
* beta-D-Glucose => beta-D-Glucose 6-phosphate. Polyphosphate + beta-D-Glucose <=> Polyphosphate + beta-D-Glucose 6-phosphate (R02187, EC 2.7.1.63). Catalysed by polyphosphate glucokinase: SPRI_2811.
* alpha-D-Glucose 6-phosphate <=> beta-D-Glucose 6-phosphate (R02739, EC 5.3.1.9). Catalysed by glucose-6-phosphate isomerase: SPRI_5587.
* alpha-D-Glucose 6-phosphate <=> beta-D-Fructose 6-phosphate (R02740, EC 5.3.1.9). Catalysed by glucose-6-phosphate isomerase: SPRI_5587.
* D-Fructose 6-phosphate <=> D-Fructose 1,6-bisphosphate. Diphosphate + D-Fructose 6-phosphate <=> Orthophosphate + D-Fructose 1,6-bisphosphate (R00764, EC 2.7.1.90). Catalysed by ATP-dependent phosphofructokinase / diphosphate-dependent phosphofructokinase: SPRI_2465, SPRI_5380, SPRI_6334.
* Pyruvate <=> Phosphoenolpyruvate. ATP + Pyruvate + Orthophosphate <=> AMP + Phosphoenolpyruvate + Diphosphate (R00206, EC 2.7.9.1). Catalysed by pyruvate, orthophosphate dikinase: SPRI_5017.
* Acetyl-CoA => Acetate. ATP + Acetate + CoA <=> ADP + Acetyl-CoA + Orthophosphate (R00229, EC 6.2.1.13). Catalysed by acetate---CoA ligase (ADP-forming): SPRI_4258.
* Acetate => Acetyl-CoA. ATP + Acetate + CoA <=> AMP + Diphosphate + Acetyl-CoA (R00235, EC 6.2.1.1). Catalysed by acetyl-CoA synthetase: SPRI_1579, SPRI_3529.
* Acetaldehyde <=> Acetate. Acetaldehyde + NAD+ + H2O <=> Acetate + NADH + H+ (R00710, EC 1.2.1.3). Catalysed by aldehyde dehydrogenase (NAD+): SPRI_0414, SPRI_2965, SPRI_3441, SPRI_5176, SPRI_5835, SPRI_6474.
* Acetaldehyde <=> Acetate. Acetaldehyde + NADP+ + H2O <=> Acetate + NADPH + H+ (R00711, EC 1.2.1.-). Catalysed by aldehyde dehydrogenase: SPRI_2563.
* Ethanol <=> Acetaldehyde. Ethanol + NAD+ <=> Acetaldehyde + NADH + H+ (R00754, EC 1.1.1.1). Catalysed by S-(hydroxymethyl)glutathione dehydrogenase / alcohol dehydrogenase: SPRI_0413, SPRI_5203, SPRI_5836; alcohol dehydrogenase, propanol-preferring: SPRI_1289.
* D-Glucose => alpha-D-Glucose 6-phosphate. Protein N(pi)-phospho-L-histidine + D-Glucose <=> Protein histidine + alpha-D-Glucose 6-phosphate (R02738, EC 2.7.1.199). Catalysed by sugar PTS system EIIA component: SPRI_6170.
* Salicin => Salicin 6-phosphate. Protein N(pi)-phospho-L-histidine + Salicin <=> Protein histidine + Salicin 6-phosphate (R04394, EC 2.7.1.-). Catalysed by sugar PTS system EIIA component: SPRI_6170.
* Salicin 6-phosphate => beta-D-Glucose 6-phosphate. Salicin 6-phosphate + H2O <=> Salicyl alcohol + beta-D-Glucose 6-phosphate (R05134, EC 3.2.1.86). Catalysed by 6-phospho-beta-glucosidase: SPRI_1089, SPRI_4855.
* Arbutin => Arbutin 6-phosphate. Protein N(pi)-phospho-L-histidine + Arbutin <=> Protein histidine + Arbutin 6-phosphate (R05132, EC 2.7.1.-). Catalysed by sugar PTS system EIIA component: SPRI_6170.
* Arbutin 6-phosphate => beta-D-Glucose 6-phosphate. Arbutin 6-phosphate + H2O <=> Hydroquinone + beta-D-Glucose 6-phosphate (R05133, EC 3.2.1.86). Catalysed by 6-phospho-beta-glucosidase: SPRI_1089, SPRI_4855.

[Modules complete in this genome]
* Glycolysis, core module involving three-carbon compounds (M00002)
* Gluconeogenesis, oxaloacetate => fructose-6P (M00003)
* Glycolysis (Embden-Meyerhof pathway), glucose => pyruvate (M00001)
* Pyruvate oxidation, pyruvate => acetyl-CoA (M00307)
